Cell Envelope Biosynthesis in Lunatimonas lonarensis AK24
Subsystem of EMBL GEMs Lunatimonas lonarensis AK24, a genome-scale metabolic model of Lunatimonas lonarensis AK24. It holds 117 reactions and 36 genes.
The model file names no subsystems; reactions are grouped by the subsystem or pathway that their identifiers have in BiGG, VMH, KEGG or MetaCyc, so a group may be only a fragment of its pathway.

1. 3-oxoacyl-[acyl-carrier-protein] reductase (n-C4:0) (3OAR40), EC 1.1.1.100
   Acetoacetyl-ACP + H+ + NADPH <-> (3R)-3-Hydroxyacyl-[acyl-carrier protein] + NADP+  (cytosol)
   Genes: WP_010852779.1 or WP_010856238.1

2. 3-hydroxyacyl-[acyl-carrier-protein] dehydratase (n-C4:0) (3HAD40), EC 4.2.1.58
   (3R)-3-Hydroxyacyl-[acyl-carrier protein] -> But-2-enoyl-[acyl-carrier protein] + H2O  (cytosol)

3. Enoyl-[acyl-carrier-protein] reductase (NADH) (n-C4:0) (EAR40x), EC 2.3.1.-
   But-2-enoyl-[acyl-carrier protein] + H+ + NADH -> Butyryl-ACP (n-C4:0ACP) + NAD+  (cytosol)
   Genes: WP_010856664.1

4. 3-oxoacyl-[acyl-carrier-protein] synthase (n-C6:0) (3OAS60), EC 2.3.1.86
   Butyryl-ACP (n-C4:0ACP) + H+ + Malonyl-[acyl-carrier protein] -> 3-Oxohexanoyl-[acyl-carrier protein] + Acyl carrier protein + CO2  (cytosol)
   Genes: WP_010855323.1 or WP_035805600.1

5. 3-oxoacyl-[acyl-carrier-protein] reductase (n-C6:0) (3OAR60), EC 2.3.1.86
   3-Oxohexanoyl-[acyl-carrier protein] + H+ + NADPH <-> (R)-3-Hydroxyhexanoyl-[acyl-carrier protein] + NADP+  (cytosol)
   Genes: WP_010852779.1 or WP_010856238.1

6. 3-hydroxyacyl-[acyl-carrier-protein] dehydratase (n-C6:0) (3HAD60), EC 4.2.1.59
   (R)-3-Hydroxyhexanoyl-[acyl-carrier protein] -> H2O + Trans-Hex-2-enoyl-[acyl-carrier protein]  (cytosol)

7. Enoyl-[acyl-carrier-protein] reductase (NADH) (n-C6:0) (EAR60x), EC 2.3.1.-
   H+ + NADH + Trans-Hex-2-enoyl-[acyl-carrier protein] -> Hexanoyl-ACP (n-C6:0ACP) + NAD+  (cytosol)
   Genes: WP_010856664.1

8. 3-oxoacyl-[acyl-carrier-protein] synthase (n-C8:0) (3OAS80), EC 2.3.1.86
   H+ + Hexanoyl-ACP (n-C6:0ACP) + Malonyl-[acyl-carrier protein] -> 3-Oxooctanoyl-[acyl-carrier protein] + Acyl carrier protein + CO2  (cytosol)
   Genes: WP_010855323.1 or WP_035805600.1

9. 3-oxoacyl-[acyl-carrier-protein] reductase (n-C8:0) (3OAR80), EC 2.3.1.86
   3-Oxooctanoyl-[acyl-carrier protein] + H+ + NADPH <-> (R)-3-Hydroxyoctanoyl-[acyl-carrier protein] + NADP+  (cytosol)
   Genes: WP_010852779.1 or WP_010856238.1

10. 3-hydroxyacyl-[acyl-carrier-protein] dehydratase (n-C8:0) (3HAD80), EC 4.2.1.59
   (R)-3-Hydroxyoctanoyl-[acyl-carrier protein] -> H2O + Trans-Oct-2-enoyl-[acyl-carrier protein]  (cytosol)

11. Enoyl-[acyl-carrier-protein] reductase (NADH) (n-C8:0) (EAR80x), EC 2.3.1.-
   H+ + NADH + Trans-Oct-2-enoyl-[acyl-carrier protein] -> NAD+ + Octanoyl-ACP (n-C8:0ACP)  (cytosol)
   Genes: WP_010856664.1

12. 3-oxoacyl-[acyl-carrier-protein] synthase (n-C10:0) (3OAS100), EC 2.3.1.86
   H+ + Malonyl-[acyl-carrier protein] + Octanoyl-ACP (n-C8:0ACP) -> 3-Oxodecanoyl-[acyl-carrier protein] + Acyl carrier protein + CO2  (cytosol)
   Genes: WP_010855323.1 or WP_035805600.1

13. 3-oxoacyl-[acyl-carrier-protein] reductase (n-C10:0) (3OAR100), EC 2.3.1.86
   3-Oxodecanoyl-[acyl-carrier protein] + H+ + NADPH <-> (R)-3-Hydroxydecanoyl-[acyl-carrier protein] + NADP+  (cytosol)
   Genes: WP_010852779.1 or WP_010856238.1

14. 3-hydroxyacyl-[acyl-carrier-protein] dehydratase (n-C10:0) (3HAD100), EC 4.2.1.59
   (R)-3-Hydroxydecanoyl-[acyl-carrier protein] -> H2O + Trans-Dec-2-enoyl-[acyl-carrier protein]  (cytosol)

15. Enoyl-[acyl-carrier-protein] reductase (NADH) (n-C10:0) (EAR100x), EC 2.3.1.-
   H+ + NADH + Trans-Dec-2-enoyl-[acyl-carrier protein] -> Decanoyl-ACP (n-C10:0ACP) + NAD+  (cytosol)
   Genes: WP_010856664.1

16. 3-oxoacyl-[acyl-carrier-protein] synthase (n-C12:0) (3OAS120), EC 2.3.1.86
   Decanoyl-ACP (n-C10:0ACP) + H+ + Malonyl-[acyl-carrier protein] -> 3-Oxododecanoyl-[acyl-carrier protein] + Acyl carrier protein + CO2  (cytosol)
   Genes: WP_010855323.1 or WP_035805600.1

17. 3-oxoacyl-[acyl-carrier-protein] reductase (n-C12:0) (3OAR120), EC 2.3.1.86
   3-Oxododecanoyl-[acyl-carrier protein] + H+ + NADPH <-> (R)-3-Hydroxydodecanoyl-[acyl-carrier protein] + NADP+  (cytosol)
   Genes: WP_010852779.1 or WP_010856238.1

18. 3-hydroxyacyl-[acyl-carrier-protein] dehydratase (n-C12:0) (3HAD120), EC 4.2.1.59
   (R)-3-Hydroxydodecanoyl-[acyl-carrier protein] -> H2O + Trans-Dodec-2-enoyl-[acyl-carrier protein]  (cytosol)

19. Enoyl-[acyl-carrier-protein] reductase (NADH) (n-C12:0) (EAR120x), EC 2.3.1.-
   H+ + NADH + Trans-Dodec-2-enoyl-[acyl-carrier protein] -> Dodecanoyl-ACP (n-C12:0ACP) + NAD+  (cytosol)
   Genes: WP_010856664.1

20. 3-oxoacyl-[acyl-carrier-protein] synthase (n-C14:0) (3OAS140), EC 2.3.1.86
   Dodecanoyl-ACP (n-C12:0ACP) + H+ + Malonyl-[acyl-carrier protein] -> 3-Oxotetradecanoyl-[acyl-carrier protein] + Acyl carrier protein + CO2  (cytosol)
   Genes: WP_010855323.1 or WP_035805600.1

21. 3-oxoacyl-[acyl-carrier-protein] reductase (n-C14:0) (3OAR140), EC 2.3.1.86
   3-Oxotetradecanoyl-[acyl-carrier protein] + H+ + NADPH <-> (R)-3-Hydroxytetradecanoyl-[acyl-carrier protein] + NADP+  (cytosol)
   Genes: WP_010852779.1 or WP_010856238.1

22. 3-hydroxyacyl-[acyl-carrier-protein] dehydratase (n-C14:0) (3HAD140), EC 4.2.1.59
   (R)-3-Hydroxytetradecanoyl-[acyl-carrier protein] -> H2O + Trans-Tetradec-2-enoyl-[acyl-carrier protein]  (cytosol)

23. Enoyl-[acyl-carrier-protein] reductase (NADH) (n-C14:0) (EAR140x), EC 2.3.1.-
   H+ + NADH + Trans-Tetradec-2-enoyl-[acyl-carrier protein] -> Myristoyl-ACP (n-C14:0ACP) + NAD+  (cytosol)
   Genes: WP_010856664.1

24. 3-oxoacyl-[acyl-carrier-protein] synthase (n-C16:0) (3OAS160), EC 2.3.1.86
   H+ + Malonyl-[acyl-carrier protein] + Myristoyl-ACP (n-C14:0ACP) -> 3-Oxohexadecanoyl-[acyl-carrier protein] + Acyl carrier protein + CO2  (cytosol)
   Genes: WP_010855323.1 or WP_035805600.1

25. 3-oxoacyl-[acyl-carrier-protein] reductase (n-C16:0) (3OAR160), EC 2.3.1.86
   3-Oxohexadecanoyl-[acyl-carrier protein] + H+ + NADPH <-> R-3-hydroxypalmitoyl-[acyl-carrier protein] + NADP+  (cytosol)
   Genes: WP_010852779.1 or WP_010856238.1

26. 3-hydroxyacyl-[acyl-carrier-protein] dehydratase (n-C16:0) (3HAD160), EC 4.2.1.59
   R-3-hydroxypalmitoyl-[acyl-carrier protein] -> H2O + Trans-Hexadec-2-enoyl-[acyl-carrier protein]  (cytosol)

27. Enoyl-[acyl-carrier-protein] reductase (NADH) (n-C16:0) (EAR160x), EC 1.3.1.9
   H+ + NADH + Trans-Hexadec-2-enoyl-[acyl-carrier protein] -> NAD+ + Palmitoyl-ACP (n-C16:0ACP)  (cytosol)
   Genes: WP_010856664.1

28. 3-oxoacyl-[acyl-carrier-protein] synthase (n-C18:0) (3OAS180), EC 2.3.1.41
   H+ + Malonyl-[acyl-carrier protein] + Palmitoyl-ACP (n-C16:0ACP) -> 3-Oxooctadecanoyl-[acyl-carrier protein] + Acyl carrier protein + CO2  (cytosol)
   Genes: WP_010855323.1 or WP_035805600.1

29. 3-oxoacyl-[acyl-carrier-protein] reductase (n-C18:0) (3OAR180), EC 1.1.1.100
   3-Oxooctadecanoyl-[acyl-carrier protein] + H+ + NADPH <-> (R)-3-Hydroxyoctadecanoyl-[acyl-carrier protein] + NADP+  (cytosol)
   Genes: WP_010852779.1 or WP_010856238.1

30. 3-hydroxyacyl-[acyl-carrier-protein] dehydratase (n-C18:0) (3HAD180), EC 4.2.1.61
   (R)-3-Hydroxyoctadecanoyl-[acyl-carrier protein] -> H2O + Trans-octadec-2-enoyl-[acyl-carrier protein]  (cytosol)

31. Enoyl-[acyl-carrier-protein] reductase (NADH) (n-C18:0) (EAR180x), EC 1.3.1.9
   H+ + NADH + Trans-octadec-2-enoyl-[acyl-carrier protein] -> NAD+ + Octadecanoyl-ACP (n-C18:0ACP)  (cytosol)
   Genes: WP_010856664.1

32. Enoyl-[acyl-carrier-protein] reductase (NADPH) (n-C18:0) (EAR180y), EC 1.3.1.10
   H+ + NADPH + Trans-octadec-2-enoyl-[acyl-carrier protein] -> NADP+ + Octadecanoyl-ACP (n-C18:0ACP)  (cytosol)
   Genes: WP_010856664.1

33. Acyl-[acyl-carrier-protein] synthetase (n-C14:0) (AACPS1), EC 6.2.1.20
   Acyl carrier protein + ATP + Tetradecanoate (n-C14:0) -> AMP + Myristoyl-ACP (n-C14:0ACP) + Diphosphate  (cytosol)

34. Fatty-acyl-ACP hydrolase (FA140ACPHi), EC 3.1.2.14
   H2O + Myristoyl-ACP (n-C14:0ACP) -> Acyl carrier protein + H+ + Tetradecanoate (n-C14:0)  (cytosol)
   Genes: WP_010853956.1

35. Acyl-[acyl-carrier-protein] synthetase  (n-C16:0) (AACPS3), EC 6.2.1.20
   Acyl carrier protein + ATP + Hexadecanoate (n-C16:0) -> AMP + Palmitoyl-ACP (n-C16:0ACP) + Diphosphate  (cytosol)

36. Fatty-acyl-ACP hydrolase (FA160ACPHi), EC 3.1.2.14
   H2O + Palmitoyl-ACP (n-C16:0ACP) -> Acyl carrier protein + H+ + Hexadecanoate (n-C16:0)  (cytosol)
   Genes: WP_010853956.1

37. Acyl-[acyl-carrier-protein] synthetase  (n-C16:1) (AACPS4)
   Acyl carrier protein + ATP + Hexadecenoate (n-C16:1) -> AMP + Cis-hexadec-9-enoyl-[acyl-carrier protein] (n-C16:1) + Diphosphate  (cytosol)

38. 3-oxoacyl-[acyl-carrier-protein] synthase (n-C18:1) (3OAS181), EC 2.3.1.179
   H+ + Cis-hexadec-9-enoyl-[acyl-carrier protein] (n-C16:1) + Malonyl-[acyl-carrier protein] -> 3-oxo-cis-vacc-11-enoyl-[acyl-carrier protein] + Acyl carrier protein + CO2  (cytosol)
   Genes: WP_010855323.1 or WP_035805600.1

39. 3-oxoacyl-[acyl-carrier-protein] reductase (n-C18:1) (3OAR181), EC 1.1.1.100
   3-oxo-cis-vacc-11-enoyl-[acyl-carrier protein] + H+ + NADPH -> (R)-3-hydroxy-cis-vacc-11-enoyl-[acyl-carrier protein] + NADP+  (cytosol)
   Genes: WP_010852779.1 or WP_010856238.1

40. 3-hydroxyacyl-[acyl-carrier-protein] dehydratase (n-C18:1) (3HAD181), EC 4.2.1.61
   (R)-3-hydroxy-cis-vacc-11-enoyl-[acyl-carrier protein] -> H2O + Trans-3-cis-11-vacceoyl-[acyl-carrier protein]  (cytosol)

41. Enoyl-[acyl-carrier-protein] reductase (NADH) (n-C18:1) (EAR181x), EC 1.3.1.9
   H+ + NADH + Trans-3-cis-11-vacceoyl-[acyl-carrier protein] -> NAD+ + Cis-octadec-11-enoyl-[acyl-carrier protein] (n-C18:1)  (cytosol)
   Genes: WP_010856664.1

42. Enoyl-[acyl-carrier-protein] reductase (NADPH) (n-C18:1) (EAR181y), EC 1.3.1.10
   H+ + NADPH + Trans-3-cis-11-vacceoyl-[acyl-carrier protein] -> NADP+ + Cis-octadec-11-enoyl-[acyl-carrier protein] (n-C18:1)  (cytosol)
   Genes: WP_010856664.1

43. Acyl-[acyl-carrier-protein] synthetase  (n-C18:1) (AACPS5)
   Acyl carrier protein + ATP + Octadecenoate (n-C18:1) -> AMP + Cis-octadec-11-enoyl-[acyl-carrier protein] (n-C18:1) + Diphosphate  (cytosol)

44. Acyl-[acyl-carrier-protein] synthetase  (n-C10:0) (AACPS8), EC 6.2.1.20
   Acyl carrier protein + ATP + Decanoate (n-C10:0) -> AMP + Decanoyl-ACP (n-C10:0ACP) + Diphosphate  (cytosol)

45. Fatty-acyl-ACP hydrolase (FA100ACPHi), EC 3.1.2.21
   Decanoyl-ACP (n-C10:0ACP) + H2O -> Acyl carrier protein + Decanoate (n-C10:0) + H+  (cytosol)
   Genes: WP_010853956.1

46. Acyl-[acyl-carrier-protein] synthetase  (n-C8:0) (AACPS9), EC 6.2.1.
   Acyl carrier protein + ATP + Octanoate (n-C8:0) -> AMP + Octanoyl-ACP (n-C8:0ACP) + Diphosphate  (cytosol)

47. Fatty-acyl-ACP hydrolase (FA80ACPHi), EC 3.1.2.21
   H2O + Octanoyl-ACP (n-C8:0ACP) -> Acyl carrier protein + H+ + Octanoate (n-C8:0)  (cytosol)
   Genes: WP_010853956.1

48. Fatty-acyl-ACP hydrolase (FA161ACPHi), EC 3.1.2.14
   H2O + Cis-hexadec-9-enoyl-[acyl-carrier protein] (n-C16:1) -> Acyl carrier protein + H+ + Hexadecenoate (n-C16:1)  (cytosol)
   Genes: WP_010853956.1

49. Enoyl-[acyl-carrier-protein] reductase (NADPH) (n-C16:0) (EAR160y), EC 1.3.1.10
   H+ + NADPH + Trans-Hexadec-2-enoyl-[acyl-carrier protein] -> NADP+ + Palmitoyl-ACP (n-C16:0ACP)  (cytosol)
   Genes: WP_010856664.1

50. Enoyl-[acyl-carrier-protein] reductase (NADPH) (n-C14:0) (EAR140y), EC 2.3.1.86
   H+ + NADPH + Trans-Tetradec-2-enoyl-[acyl-carrier protein] -> Myristoyl-ACP (n-C14:0ACP) + NADP+  (cytosol)
   Genes: WP_010856664.1

51. Enoyl-[acyl-carrier-protein] reductase (NADPH) (n-C12:0) (EAR120y), EC 2.3.1.86
   H+ + NADPH + Trans-Dodec-2-enoyl-[acyl-carrier protein] -> Dodecanoyl-ACP (n-C12:0ACP) + NADP+  (cytosol)
   Genes: WP_010856664.1

52. Enoyl-[acyl-carrier-protein] reductase (NADPH) (n-C10:0) (EAR100y), EC 2.3.1.86
   H+ + NADPH + Trans-Dec-2-enoyl-[acyl-carrier protein] -> Decanoyl-ACP (n-C10:0ACP) + NADP+  (cytosol)
   Genes: WP_010856664.1

53. Trans-2-decenoyl-ACP isomerase (T2DECAI)
   Trans-Dec-2-enoyl-[acyl-carrier protein] <-> Cis-dec-3-enoyl-[acyl-carrier protein] (n-C10:1)  (cytosol)

54. 3-oxoacyl-[acyl-carrier-protein] synthase (n-C12:1) (3OAS121), EC 2.3.1.41
   Cis-dec-3-enoyl-[acyl-carrier protein] (n-C10:1) + H+ + Malonyl-[acyl-carrier protein] -> 3-oxo-cis-dodec-5-enoyl-[acyl-carrier protein] + Acyl carrier protein + CO2  (cytosol)
   Genes: WP_010855323.1 or WP_035805600.1

55. 3-oxoacyl-[acyl-carrier-protein] reductase (n-C12:1) (3OAR121), EC 1.1.1.100
   3-oxo-cis-dodec-5-enoyl-[acyl-carrier protein] + H+ + NADPH -> (R)-3-hydroxy-cis-dodec-5-enoyl-[acyl-carrier protein] + NADP+  (cytosol)
   Genes: WP_010852779.1 or WP_010856238.1

56. 3-hydroxyacyl-[acyl-carrier-protein] dehydratase (n-C12:1) (3HAD121), EC 4.2.1.61
   (R)-3-hydroxy-cis-dodec-5-enoyl-[acyl-carrier protein] -> H2O + Trans-3-cis-5-dodecenoyl-[acyl-carrier protein]  (cytosol)

57. Enoyl-[acyl-carrier-protein] reductase (NADH) (n-C12:1) (EAR121x), EC 1.3.1.9
   H+ + NADH + Trans-3-cis-5-dodecenoyl-[acyl-carrier protein] -> Cis-dodec-5-enoyl-[acyl-carrier protein] (n-C12:1) + NAD+  (cytosol)
   Genes: WP_010856664.1

58. 3-oxoacyl-[acyl-carrier-protein] synthase (n-C14:1) (3OAS141), EC 2.3.1.41
   Cis-dodec-5-enoyl-[acyl-carrier protein] (n-C12:1) + H+ + Malonyl-[acyl-carrier protein] -> 3-oxo-cis-myristol-7-eoyl-[acyl-carrier protein] + Acyl carrier protein + CO2  (cytosol)
   Genes: WP_010855323.1 or WP_035805600.1

59. 3-oxoacyl-[acyl-carrier-protein] reductase (n-C14:1) (3OAR141), EC 1.1.1.100
   3-oxo-cis-myristol-7-eoyl-[acyl-carrier protein] + H+ + NADPH -> (R)-3-hydroxy-cis-myristol-7-eoyl-[acyl-carrier protein] + NADP+  (cytosol)
   Genes: WP_010852779.1 or WP_010856238.1

60. 3-hydroxyacyl-[acyl-carrier-protein] dehydratase (n-C14:1) (3HAD141), EC 4.2.1.61
   (R)-3-hydroxy-cis-myristol-7-eoyl-[acyl-carrier protein] -> H2O + Trans-3-cis-7-myristoleoyl-[acyl-carrier protein]  (cytosol)

61. Enoyl-[acyl-carrier-protein] reductase (NADH) (n-C14:1) (EAR141x), EC 1.3.1.9
   H+ + NADH + Trans-3-cis-7-myristoleoyl-[acyl-carrier protein] -> NAD+ + Cis-tetradec-7-enoyl-[acyl-carrier protein] (n-C14:1)  (cytosol)
   Genes: WP_010856664.1

62. 3-oxoacyl-[acyl-carrier-protein] synthase (n-C16:1) (3OAS161), EC 2.3.1.41
   H+ + Malonyl-[acyl-carrier protein] + Cis-tetradec-7-enoyl-[acyl-carrier protein] (n-C14:1) -> 3-oxo-cis-palm-9-eoyl-[acyl-carrier protein] + Acyl carrier protein + CO2  (cytosol)
   Genes: WP_010855323.1 or WP_035805600.1

63. 3-oxoacyl-[acyl-carrier-protein] reductase (n-C16:1) (3OAR161), EC 1.1.1.100
   3-oxo-cis-palm-9-eoyl-[acyl-carrier protein] + H+ + NADPH -> (R)-3-hydroxy-cis-palm-9-eoyl-[acyl-carrier protein] + NADP+  (cytosol)
   Genes: WP_010852779.1 or WP_010856238.1

64. 3-hydroxyacyl-[acyl-carrier-protein] dehydratase (n-C16:1) (3HAD161), EC 4.2.1.61
   (R)-3-hydroxy-cis-palm-9-eoyl-[acyl-carrier protein] -> H2O + Trans-3-cis-9-palmitoleoyl-[acyl-carrier protein]  (cytosol)

65. Enoyl-[acyl-carrier-protein] reductase (NADH) (n-C16:1) (EAR161x), EC 1.3.1.9
   H+ + NADH + Trans-3-cis-9-palmitoleoyl-[acyl-carrier protein] -> Cis-hexadec-9-enoyl-[acyl-carrier protein] (n-C16:1) + NAD+  (cytosol)
   Genes: WP_010856664.1

66. Enoyl-[acyl-carrier-protein] reductase (NADPH) (n-C16:1) (EAR161y), EC 1.3.1.10
   H+ + NADPH + Trans-3-cis-9-palmitoleoyl-[acyl-carrier protein] -> Cis-hexadec-9-enoyl-[acyl-carrier protein] (n-C16:1) + NADP+  (cytosol)
   Genes: WP_010856664.1

67. Enoyl-[acyl-carrier-protein] reductase (NADPH) (n-C14:1) (EAR141y), EC 1.3.1.10
   H+ + NADPH + Trans-3-cis-7-myristoleoyl-[acyl-carrier protein] -> NADP+ + Cis-tetradec-7-enoyl-[acyl-carrier protein] (n-C14:1)  (cytosol)
   Genes: WP_010856664.1

68. Enoyl-[acyl-carrier-protein] reductase (NADPH) (n-C12:1) (EAR121y), EC 1.3.1.10
   H+ + NADPH + Trans-3-cis-5-dodecenoyl-[acyl-carrier protein] -> Cis-dodec-5-enoyl-[acyl-carrier protein] (n-C12:1) + NADP+  (cytosol)
   Genes: WP_010856664.1

69. Enoyl-[acyl-carrier-protein] reductase (NADPH) (n-C8:0) (EAR80y), EC 2.3.1.86
   H+ + NADPH + Trans-Oct-2-enoyl-[acyl-carrier protein] -> NADP+ + Octanoyl-ACP (n-C8:0ACP)  (cytosol)
   Genes: WP_010856664.1

70. Enoyl-[acyl-carrier-protein] reductase (NADPH) (n-C6:0) (EAR60y), EC 2.3.1.86
   H+ + NADPH + Trans-Hex-2-enoyl-[acyl-carrier protein] -> Hexanoyl-ACP (n-C6:0ACP) + NADP+  (cytosol)
   Genes: WP_010856664.1

71. Enoyl-[acyl-carrier-protein] reductase (NADPH) (n-C4:0) (EAR40y), EC 2.3.1.86
   But-2-enoyl-[acyl-carrier protein] + H+ + NADPH -> Butyryl-ACP (n-C4:0ACP) + NADP+  (cytosol)
   Genes: WP_010856664.1

72. D-alanine-D-alanine ligase (reversible) (ALAALAr), EC 6.3.2.4
   2 D-Alanine + ATP <-> ADP + D-Alanyl-D-alanine + H+ + Phosphate  (cytosol)
   Genes: WP_010852921.1

73. UDP-N-acetylmuramoyl-L-alanyl-D-glutamyl-meso-2,6-diaminopimeloyl-D-alanyl-D-alanine synthetase (UGMDDS), EC 6.3.2.10
   D-Alanyl-D-alanine + ATP + UDP-N-acetylmuramoyl-L-alanyl-D-gamma-glutamyl-meso-2,6-diaminopimelate -> ADP + H+ + Phosphate + UDP-N-acetylmuramoyl-L-alanyl-D-glutamyl-meso-2,6-diaminopimeloyl-D-alanyl-D-alanine  (cytosol)
   Genes: WP_035805255.1

74. Phospho-N-acetylmuramoyl-pentapeptide-transferase (meso-2,6-diaminopimelate) (PAPPT3), EC 2.7.8.13
   Undecaprenyl phosphate + UDP-N-acetylmuramoyl-L-alanyl-D-glutamyl-meso-2,6-diaminopimeloyl-D-alanyl-D-alanine -> Undecaprenyl-diphospho-N-acetylmuramoyl-L-alanyl-D-glutamyl-meso-2,6-diaminopimeloyl-D-alanyl-D-alanine + UMP  (cytosol)
   Genes: WP_010854705.1

75. UDP-N-acetylglucosamine-N-acetylmuramyl-(pentapeptide)pyrophosphoryl-undecaprenol N-acetylglucosamine transferase (UAGPT3), EC 2.4.1.227
   UDP-N-acetyl-D-glucosamine + Undecaprenyl-diphospho-N-acetylmuramoyl-L-alanyl-D-glutamyl-meso-2,6-diaminopimeloyl-D-alanyl-D-alanine -> H+ + Undecaprenyl-diphospho-N-acetylmuramoyl-(N-acetylglucosamine)-L-ala-D-glu-meso-2,6-diaminopimeloyl-D-ala-D-ala + UDP  (cytosol)
   Genes: WP_010854708.1

76. Fatty-acid-CoA ligase (decanoate transport via vectoral Co-A coupling) (FACOAL100t2pp)
   ATP [cytosol] + CoA [cytosol] + Decanoate (n-C10:0) [periplasm] + H+ [periplasm] -> AMP [cytosol] + Decanoyl-CoA (n-C10:0CoA) [cytosol] + H+ [cytosol] + Diphosphate [cytosol]
   Genes: WP_010853631.1

77. Fatty-acid-CoA ligase (dodecanoate transport via vectoral Co-A coupling) (FACOAL120t2pp)
   ATP [cytosol] + CoA [cytosol] + Dodecanoate (n-C12:0) [periplasm] + H+ [periplasm] -> AMP [cytosol] + Dodecanoyl-CoA (n-C12:0CoA) [cytosol] + H+ [cytosol] + Diphosphate [cytosol]
   Genes: WP_010853631.1

78. Fatty-acid-CoA ligase (tetradecanoate transport via vectoral Co-A coupling) (FACOAL140t2pp)
   ATP [cytosol] + CoA [cytosol] + H+ [periplasm] + Tetradecanoate (n-C14:0) [periplasm] -> AMP [cytosol] + H+ [cytosol] + Diphosphate [cytosol] + Tetradecanoyl-CoA (n-C14:0CoA) [cytosol]
   Genes: WP_010853631.1

79. Fatty-acid-CoA thioesterase (tetradecanoate) (FACOAE140), EC 3.1.2.2
   H2O + Tetradecanoyl-CoA (n-C14:0CoA) -> CoA + H+ + Tetradecanoate (n-C14:0)  (cytosol)
   Genes: WP_035806466.1

80. Fatty-acid-CoA ligase (tetradecenoate transport via vectoral Co-A coupling) (FACOAL141t2pp)
   ATP [cytosol] + CoA [cytosol] + H+ [periplasm] + Tetradecenoate (n-C14:1) [periplasm] -> AMP [cytosol] + H+ [cytosol] + Diphosphate [cytosol] + Tetradecenoyl-CoA (n-C14:1CoA) [cytosol]
   Genes: WP_010853631.1

81. Fatty-acid-CoA ligase (hexadecanoate transport via vectoral Co-A coupling) (FACOAL160t2pp)
   ATP [cytosol] + CoA [cytosol] + H+ [periplasm] + Hexadecanoate (n-C16:0) [periplasm] -> AMP [cytosol] + H+ [cytosol] + Palmitoyl-CoA (n-C16:0CoA) [cytosol] + Diphosphate [cytosol]
   Genes: WP_010853631.1

82. Fatty-acid-CoA thioesterase (hexadecanoate) (FACOAE160), EC 3.1.2.22
   H2O + Palmitoyl-CoA (n-C16:0CoA) -> CoA + H+ + Hexadecanoate (n-C16:0)  (cytosol)
   Genes: WP_035806466.1

83. Fatty-acid-CoA ligase (hexadecenoate transport via vectoral Co-A coupling) (FACOAL161t2pp)
   ATP [cytosol] + CoA [cytosol] + H+ [periplasm] + Hexadecenoate (n-C16:1) [periplasm] -> AMP [cytosol] + H+ [cytosol] + Hexadecenoyl-CoA (n-C16:1CoA) [cytosol] + Diphosphate [cytosol]
   Genes: WP_010853631.1

84. Fatty-acid-CoA thioesterase (hexadecenoate) (FACOAE161)
   H2O + Hexadecenoyl-CoA (n-C16:1CoA) -> CoA + H+ + Hexadecenoate (n-C16:1)  (cytosol)
   Genes: WP_035806466.1

85. Fatty-acid-CoA ligase (octadecanoate transport via vectoral Co-A coupling) (FACOAL180t2pp)
   ATP [cytosol] + CoA [cytosol] + H+ [periplasm] + Octadecanoate (n-C18:0) [periplasm] -> AMP [cytosol] + H+ [cytosol] + Diphosphate [cytosol] + Stearoyl-CoA (n-C18:0CoA) [cytosol]
   Genes: WP_010853631.1

86. Fatty-acid-CoA ligase (octadecenoate transport via vectoral Co-A coupling) (FACOAL181t2pp)
   ATP [cytosol] + CoA [cytosol] + H+ [periplasm] + Octadecenoate (n-C18:1) [periplasm] -> AMP [cytosol] + H+ [cytosol] + Octadecenoyl-CoA (n-C18:1CoA) [cytosol] + Diphosphate [cytosol]
   Genes: WP_010853631.1

87. Fatty-acid-CoA thioesterase (octadecenoate) (FACOAE181)
   H2O + Octadecenoyl-CoA (n-C18:1CoA) -> CoA + H+ + Octadecenoate (n-C18:1)  (cytosol)

88. Fatty-acid-CoA ligase (hexanoate transport via vectoral Co-A coupling) (FACOAL60t2pp)
   ATP [cytosol] + CoA [cytosol] + H+ [periplasm] + Hexanoate (n-C6:0) [periplasm] -> AMP [cytosol] + H+ [cytosol] + Hexanoyl-CoA (n-C6:0CoA) [cytosol] + Diphosphate [cytosol]
   Genes: WP_010853631.1

89. Fatty-acid-CoA ligase (octanoate transport via vectoral Co-A coupling) (FACOAL80t2pp)
   ATP [cytosol] + CoA [cytosol] + H+ [periplasm] + Octanoate (n-C8:0) [periplasm] -> AMP [cytosol] + H+ [cytosol] + Octanoyl-CoA (n-C8:0CoA) [cytosol] + Diphosphate [cytosol]
   Genes: WP_010853631.1

90. Glucosamine-1-phosphate N-acetyltransferase (G1PACT), EC 2.3.1.157
   Acetyl-CoA + D-Glucosamine 1-phosphate -> N-Acetyl-D-glucosamine 1-phosphate + CoA + H+  (cytosol)
   Genes: WP_010856214.1

91. UDP-N-acetylglucosamine diphosphorylase (UAGDP), EC 2.7.7.23
   N-Acetyl-D-glucosamine 1-phosphate + H+ + UTP -> Diphosphate + UDP-N-acetyl-D-glucosamine  (cytosol)
   Genes: WP_010856214.1

92. UDP-N-acetylglucosamine 1-carboxyvinyltransferase (UAGCVT), EC 2.5.1.7
   Phosphoenolpyruvate + UDP-N-acetyl-D-glucosamine -> Phosphate + UDP-N-acetyl-3-O-(1-carboxyvinyl)-D-glucosamine  (cytosol)
   Genes: WP_010852830.1 or WP_010855768.1

93. UDP-N-acetylenolpyruvoylglucosamine reductase (UAPGR), EC 1.3.1.98
   H+ + NADPH + UDP-N-acetyl-3-O-(1-carboxyvinyl)-D-glucosamine -> NADP+ + UDP-N-acetylmuramate  (cytosol)
   Genes: WP_010852707.1 or WP_010855771.1

94. UDP-N-acetylmuramoyl-L-alanine synthetase (UAMAS), EC 6.3.2.8
   L-Alanine + ATP + UDP-N-acetylmuramate -> ADP + H+ + Phosphate + UDP-N-acetylmuramoyl-L-alanine  (cytosol)
   Genes: WP_010854709.1

95. UDP-N-acetylmuramoyl-L-alanyl-D-glutamate synthetase (UAMAGS), EC 6.3.2.9
   ATP + D-Glutamate + UDP-N-acetylmuramoyl-L-alanine -> ADP + H+ + Phosphate + UDP-N-acetylmuramoyl-L-alanyl-D-glutamate  (cytosol)
   Genes: WP_010854706.1

96. UDP-N-acetylmuramoyl-L-alanyl-D-glutamyl-meso-2,6-diaminopimelate synthetase (UAAGDS), EC 6.3.2.13
   Meso-2,6-Diaminoheptanedioate + ATP + UDP-N-acetylmuramoyl-L-alanyl-D-glutamate -> ADP + H+ + Phosphate + UDP-N-acetylmuramoyl-L-alanyl-D-gamma-glutamyl-meso-2,6-diaminopimelate  (cytosol)
   Genes: WP_010854704.1

97. Alpha-D-glucose cytidylyltransferase (G1PCTYT), EC 2.7.7.33
   CTP + D-Glucose 1-phosphate + H+ <-> Diphosphate + CDP-glucose  (cytosol)
   Genes: WP_010855127.1

98. CDP glucose 4 6 dehydratase (CDPGLC46DH), EC 4.2.1.45
   CDP-glucose -> H2O + CDP-4-dehydro-6-deoxy-D-glucose  (cytosol)

99. CDP 4 dehydro 6 deoxyglucose reductase (CDP4D6DGLCRx)
   H+ + NADH + CDP-4-dehydro-6-deoxy-D-glucose -> H2O + NAD+ + CDP-4-dehydro-3-6-dideoxy-D-glucose  (cytosol)

100. CDP abequose synthase (CDPABEQS)
   H+ + NADH + CDP-4-dehydro-3-6-dideoxy-D-glucose -> NAD+ + CDP-abequose  (cytosol)

101. Abequosyl transferase (UDCPAT)
   CDP-abequose + Undecaprenyl diphosphate galactose-rhamnose-mannose -> CDP + H+ + Undecaprenyl diphosphate galactose-rhamnose-mannose-abequose  (cytosol)

102. O-antigen Acetyl-Transferase (OACT)
   Acetyl-CoA + Undecaprenyl diphosphate galactose-rhamnose-mannose-abequose -> CoA + Undecaprenyl diphosphate galactose-rhamnose-mannose-abequose-acetyl  (cytosol)

103. Glucose-1-phosphate thymidylyltransferase (G1PTT), EC 2.7.7.24
   DTTP + D-Glucose 1-phosphate + H+ -> DTDPglucose + Diphosphate  (cytosol)
   Genes: WP_010852191.1 or WP_010855127.1

104. DTDPglucose 4,6-dehydratase (TDPGDH), EC 4.2.1.46
   DTDPglucose -> DTDP-4-dehydro-6-deoxy-D-glucose + H2O  (cytosol)
   Genes: WP_010853288.1 or WP_035805582.1

105. DTDP-4-dehydrorhamnose 3,5-epimerase (TDPDRE), EC 5.1.3.13
   DTDP-4-dehydro-6-deoxy-D-glucose -> DTDP-4-dehydro-6-deoxy-L-mannose  (cytosol)
   Genes: WP_010852509.1 or WP_010855124.1

106. DTDP-4-dehydrorhamnose reductase (TDPDRR), EC 1.1.1.133
   DTDP-4-dehydro-6-deoxy-L-mannose + H+ + NADPH -> DTDP-L-rhamnose + NADP+  (cytosol)
   Genes: WP_010856102.1

107. Rhamnosyl transferase (UDCPRT)
   DTDP-L-rhamnose + Undecaprenyl diphosphate galactose -> DTDP + H+ + Undecaprenyl diphosphate galactose-rhamnose  (cytosol)

108. Mannosyl transferase (UDCPMT)
   GDP-D-mannose + Undecaprenyl diphosphate galactose-rhamnose -> GDP + H+ + Undecaprenyl diphosphate galactose-rhamnose-mannose  (cytosol)

109. Glutamine-fructose-6-phosphate transaminase (GF6PTA), EC 2.6.1.16
   D-Fructose 6-phosphate + L-Glutamine -> D-Glucosamine 6-phosphate + L-Glutamate  (cytosol)
   Genes: WP_010855116.1

110. Phosphoglucosamine mutase (PGAMT), EC 5.4.2.10
   D-Glucosamine 1-phosphate <-> D-Glucosamine 6-phosphate  (cytosol)

111. Glutamate racemase (GLUR), EC 5.1.1.3
   D-Glutamate <-> L-Glutamate  (cytosol)
   Genes: WP_010853960.1

112. Myo-inositol 1-phosphatase (MI1PP), EC 3.1.3.25
   H2O + 1D-myo-Inositol 1-phosphate -> Myo-Inositol + Phosphate  (cytosol)
   Genes: WP_010853167.1

113. Undecaprenyl-diphosphatase (UDCPDP)
   H2O + Undecaprenyl diphosphate -> H+ + Phosphate + Undecaprenyl phosphate  (cytosol)
   Genes: WP_010852174.1 or WP_035806467.1

114. Undecaprenol-phosphate galactosephosphotransferase (UDCPGT)
   2 H+ + Undecaprenyl phosphate + UDPgalactose -> UMP + Undecaprenyl diphosphate galactose  (cytosol)

115. UDPglucose 6-dehydrogenase (UDPGD), EC 1.1.1.22
   H2O + 2 NAD+ + UDPglucose -> 3 H+ + 2 NADH + UDP-D-glucuronate  (cytosol)
   Genes: WP_010852436.1

116. GDP-mannose phyrophosphatase (GDPMNP), EC 3.6.1.21
   GDP-D-mannose + H2O -> GMP + 2 H+ + D-Mannose 1-phosphate  (cytosol)
   Genes: WP_010854838.1

117. Mannose-1-phosphate guanylyltransferase (GDP) (MAN1PT2), EC 2.7.7.22
   GDP + H+ + D-Mannose 1-phosphate -> GDP-D-mannose + Phosphate  (cytosol)
   Genes: WP_010854176.1 or WP_010854734.1

Genes: WP_010852779.1, WP_010856238.1, WP_010855323.1, WP_035805600.1, WP_010852921.1, WP_010856664.1, WP_010853956.1, WP_035806466.1, WP_010853631.1, WP_010856214.1, WP_010855127.1, WP_010852191.1, WP_010854838.1, WP_010855116.1, WP_010853960.1, WP_010854176.1, WP_010854734.1, WP_010853167.1, WP_010854705.1, WP_010852509.1, WP_010855124.1, WP_010856102.1, WP_010853288.1, WP_035805582.1, WP_010854704.1, WP_010852830.1, WP_010855768.1, WP_010854708.1, WP_010854706.1, WP_010854709.1, WP_010852707.1, WP_010855771.1, WP_010852174.1, WP_035806467.1, WP_010852436.1, WP_035805255.1